One subsystem of EMBL GEMs Komagataeibacter xylinus E25, a genome-scale metabolic model of Komagataeibacter xylinus E25: 3 reactions and 6 genes.
The model file names no subsystems; reactions are grouped by the subsystem or pathway that their identifiers have in BiGG, VMH, KEGG or MetaCyc, so a group may be only a fragment of its pathway.

- H+ [periplasm] + 3 Hydroxyphenylacetic acid [periplasm] => H+ [cytosol] + 3 Hydroxyphenylacetic acid [cytosol]. HPA permease, encoded by WP_025438119.1 or WP_038508687.1.
- H+ + Nicotinamide adenine dinucleotide - reduced + O2 + 3 Hydroxyphenylacetic acid => H2O + Nicotinamide adenine dinucleotide + 3-4-Dihydroxyphenylacetate in the cytosol. HPA monooxygenase (EC 1.14.14.9), encoded by WP_025438110.1 and WP_025438111.1.
- Phenylacetic acid [extracellular space] <=> Phenylacetic acid [periplasm]. Phenylacetic acid transport via outer membrane porin, encoded by WP_025438677.1 or WP_025439896.1.

Genes: WP_025438119.1, WP_038508687.1, WP_025438110.1, WP_025438111.1, WP_025438677.1, WP_025439896.1

Subsystem: Aromatic Acid Breakdown